Organism: Zea mays B73
Source: MaizeGDB_E2P2_B73 E2P2 pathway table (computationally predicted pathway/genome database)

Reactions in order:
1. hν [cytosol] + 2 plastoquinone + 4 H+ [out] + 2 H2O [in] => 2 plastoquinol + 4 H+ [in] + dioxygen [in] (EC 1.10.3.9)
   enzyme: photosystem II, encoded by Zm00001eb028550, Zm00001eb035340, Zm00001eb124300, Zm00001eb138680, Zm00001eb150500, Zm00001eb151750, Zm00001eb159760, Zm00001eb244980, Zm00001eb255930, Zm00001eb255940, Zm00001eb298270, Zm00001eb309200, Zm00001eb330460, Zm00001eb335940, Zm00001eb336410, Zm00001eb352880, Zm00001eb358300, Zm00001eb380730, Zm00001eb419650, Zm00001eb435300, Zm00001eb435310, Zm00001eb435340, Zm00001eb435600, Zm00001eb435620, Zm00001eb435780, Zm00001eb435820, Zm00001eb436860, Zm00001eb436890, Zm00001eb437100, Zm00001eb437110, Zm00001eb437280, Zm00001eb437290, Zm00001eb437310, Zm00001eb437730, Zm00001eb437750, Zm00001eb438280, Zm00001eb438290, Zm00001eb439910, Zm00001eb441810, Zm00001eb441950, Zm00001eb442710, Zm00001eb442720, Zm00001eb442990
2. a plastoquinol + 2 oxidized plastocyanin [in] + 2 H+ [out] => a plastoquinone + 4 H+ [in] + 2 reduced plastocyanin [in] (EC 7.1.1.6)
   no enzyme is linked to this step in the database
3. hν [cytosol] + a reduced plastocyanin [in] + an oxidized ferredoxin [iron-sulfur] cluster [out] => an oxidized plastocyanin [in] + a reduced ferredoxin [iron-sulfur] cluster [out] (EC 1.97.1.12)
   enzyme: photosystem I, encoded by Zm00001eb022040, Zm00001eb056210, Zm00001eb083680, Zm00001eb087480, Zm00001eb213670, Zm00001eb320280, Zm00001eb434990, Zm00001eb435010, Zm00001eb435230, Zm00001eb435430, Zm00001eb435440, Zm00001eb435690, Zm00001eb435710, Zm00001eb436790, Zm00001eb437210, Zm00001eb437220, Zm00001eb438340, Zm00001eb440800, Zm00001eb441000, Zm00001eb441560
4. NADP+ [out] + H+ [out] + 2 reduced ferredoxin [iron-sulfur] cluster [out] <=> 2 oxidized ferredoxin [iron-sulfur] cluster [out] + NADPH [out] (EC 1.18.1.2)
   enzyme: ferredoxin--NADP(+) reductase, encoded by Zm00001eb058080, Zm00001eb059850, Zm00001eb096960, Zm00001eb121490, Zm00001eb140530, Zm00001eb278950, Zm00001eb279700, Zm00001eb299960, Zm00001eb362640, Zm00001eb379240, Zm00001eb405610

Genes (56): Zm00001eb028550, Zm00001eb035340, Zm00001eb124300, Zm00001eb138680, Zm00001eb150500, Zm00001eb151750, Zm00001eb159760, Zm00001eb244980, Zm00001eb255930, psbD_1, Zm00001eb298270, Zm00001eb309200, Zm00001eb330460, Zm00001eb335940, Zm00001eb336410, Zm00001eb352880, Zm00001eb358300, Zm00001eb380730, Zm00001eb419650, Zm00001eb435300, psbA, Zm00001eb435600, Zm00001eb435820, Zm00001eb437110, Zm00001eb437280, Zm00001eb437730, Zm00001eb441810, Zm00001eb022040, Zm00001eb056210, Zm00001eb083680, Zm00001eb087480, Zm00001eb213670, Zm00001eb320280, Zm00001eb434990, Zm00001eb435010, Zm00001eb435230, Zm00001eb435430, psaB, Zm00001eb435690, Zm00001eb435710, Zm00001eb436790, Zm00001eb437210, Zm00001eb440800, Zm00001eb441000, Zm00001eb441560, Zm00001eb058080, Zm00001eb059850, Zm00001eb096960, Zm00001eb121490, Zm00001eb140530, Zm00001eb278950, Zm00001eb279700, Zm00001eb299960, Zm00001eb362640, Zm00001eb379240, Zm00001eb405610

This is the pathway photosynthesis light reactions

Identifier: PWY-101
Pathway class: Electron Transfer Chains; Photosynthesis
Expected taxonomic range: Cyanobacteriota; Dictyochophyceae; Glaucocystophyceae; Chlorarachniophyceae; Raphidophyceae; Eustigmatophyceae; Dinophyceae; Chromerida; Bacillariophyta; Cryptophyta; Haptophyceae; Xanthophyceae; Chlorophyta; Euglenozoa; Rhodophyta; Phaeophyceae; Chrysophyceae; Bacteria; Viridiplantae
Evidence in the reference record: experimental

Summary (from the reference record of this pathway):
Photosynthesis is composed of two processes, the light reactions and the dark reactions. The light reactions take place in the two photosystems - photosystem I and photosystem II, where light energy is harvested and is used to power the transfer of electrons from water, via a series of electron donors and acceptors, to the final acceptor NADP+, which is reduced to NADPH. The NADPH generated by the light reactions is used for sugar synthesis in the dark reactions. The light reactions also generate a proton motive force across the thylakoid membrane, and the proton gradient is used to synthesize ATP. There are two general chemical reactions involved in the light reactions: water oxidation in photosystem II, and NADP reduction in photosystem I. Both of the photosystems are large multiprotein complexes contained within the thylakoid membranes of all types of plants, algae and cyanobacteria, and both photosystems capture the light by means of large antennae systems, consisting of chlorophylls and carotenoids. Photosystem II (PSII) utilizes solar energy for splitting water molecules, and transfers the electrons obtained from the water molecule via an electron transfer chain that ends with a plastoquinone. The excitation of the photosystem II reaction center (RC) via light absorption by chlorophylls in the antenna drives the transfer of a very high potential electron from the cluster of four chlorophylls bound to the D1- and D2-proteins (known as P680) to a pheophytin acceptor, resulting in a P680* radical. The radical transfers the electron to a firmly bound a plastoquinone (PQ) called QA, which transfers it to a second, not firmly bound PQ, called QB. When QB is fully reduced and protonated to PLASTOQUINOL-1 (PQH2) form, it diffuses from the QB-binding site into the lipid matrix of the membrane (for more information see photosystem II). The path between the two photosystems is not direct. The QB plastoquinone first transfers the electrons to a third complex, the plastoquinol--plastocyanin reductase (better known as the cytochrome b6f complex monomer), where the electrons are transferred to the protein plastocyanin. Finally plastocyanin travels to photosystem I, and delivers the electrons to one of its components, P700, which is located on the inside of the thylakoids (the lumen). photosystem I (PS I) catalyzes the light driven electron transfer from plastocyanin to a ferredoxin, which is on the stromal side of the membrane. As in photosystem II, photosystem I performs both light capturing and electron transfer. The light capturing is performed by the large antenna system that consists of 90 antenna chlorophylls and 22 carotenoids. The electron transport chain consists of six chlorophylls, two phylloquinones and three [4Fe-4S] iron-sulfur clusters. The electron transfer chain of PS I starts with P700, a heterodimer of a chlorophyll a and a chlorophyll a' (the C13 epimer of chlorophyll a). As in photosystem II, a high energy electron is removed from P700 after excitation by light, and that electron is transferred through the system. The role of the electron delivered from photosystem II by plastocyanin is to re-reduce P700. From P700 the electron is transferred stepwise to A (a chlorophyll a molecule), A0 (another chlorophyll a molecule), A1 (a phylloquinone molecule) and then through three 4Fe4S clusters, named FX, FA and FB. From the terminal 4Fe4S cluster, FB, the electron is transferred to the 2Fe2S cluster of a ferredoxin, which leaves photosystem I and transfers the electron to the ferredoxin-NADP oxidoreductase (EC 1.18.1.2), where NADP+ is finally reduced to NADPH. Under conditions of iron limitation, a flavodoxin may replace the ferredoxin [PMID 15977059]. Cyanobacterial PS I can exist in both trimeric and monomeric forms. The trimeric form has been shown to be the prominent oligomeric state at low light intensity. The monomeric unit of PSI from Synechococcus elongatus consists of 12 protein subunits, to which 127 cofactors are non-covalently bound. Some components of photosystem I and photosystem II in plants are different from those in photosynthetic microbes.
